Lipoprotein biosynthesis (diacylglyceryl transfer) in Paracellulophaga tyrosinoxydans

Class: Protein modification. Proteins placed by automatic annotation (unreviewed entries).

Member: phosphatidylglycerol--prolipoprotein diacylglyceryl transferase (EC 2.5.1.145). Genes: lgt (SAMN05660703_2106, A0A1W2AP54)
  L-cysteinyl-[prolipoprotein] + a 1,2-diacyl-sn-glycero-3-phospho-(1'-sn-glycerol) = an S-1,2-diacyl-sn-glyceryl-L-cysteinyl-[prolipoprotein] + sn-glycerol 1-phosphate + H(+) [RHEA:56712]
